# Peptidoglycan biosynthesis - Marinomonas foliarum
KEGG pathway mfoi00550
Organism: Marinomonas foliarum (Prokaryotes > Bacteria > other Gammaproteobacteria > Marinomonas)
Genes are placed on KEGG's reference pathway by orthology. The organism may not use every step.
Class: Metabolism > Glycan biosynthesis and metabolism

Reactions
* UDP-N-acetyl-alpha-D-glucosamine => UDP-N-acetyl-3-(1-carboxyvinyl)-D-glucosamine. Phosphoenolpyruvate + UDP-N-acetyl-alpha-D-glucosamine <=> UDP-N-acetyl-3-(1-carboxyvinyl)-D-glucosamine + Orthophosphate (R00660, EC 2.5.1.7). Catalysed by UDP-N-acetylglucosamine 1-carboxyvinyltransferase: murA (JSY38_01500).
* UDP-N-acetyl-3-(1-carboxyvinyl)-D-glucosamine => UDP-N-acetylmuramate. UDP-N-acetylmuramate + NAD+ <=> UDP-N-acetyl-3-(1-carboxyvinyl)-D-glucosamine + NADH + H+ (R03191, EC 1.3.1.98). Catalysed by UDP-N-acetylmuramate dehydrogenase: murB (JSY38_00205).
* UDP-N-acetylmuramate => UDP-N-acetylmuramoyl-L-alanine. ATP + UDP-N-acetylmuramate + L-Alanine <=> ADP + Orthophosphate + UDP-N-acetylmuramoyl-L-alanine (R03193, EC 6.3.2.8). Catalysed by UDP-N-acetylmuramate--alanine ligase: murC (JSY38_17195).
* UDP-N-acetylmuramoyl-L-alanine => UDP-N-acetylmuramoyl-L-alanyl-D-glutamate. ATP + UDP-N-acetylmuramoyl-L-alanine + D-Glutamate <=> ADP + Orthophosphate + UDP-N-acetylmuramoyl-L-alanyl-D-glutamate (R02783, EC 6.3.2.9). Catalysed by UDP-N-acetylmuramoylalanine--D-glutamate ligase: JSY38_17180.
* UDP-N-acetylmuramoyl-L-alanyl-gamma-D-glutamyl-L-lysine + D-Alanyl-D-alanine => UDPMurNAc(oyl-L-Ala-D-gamma-Glu-L-Lys-D-Ala-D-Ala). ATP + UDP-N-acetylmuramoyl-L-alanyl-gamma-D-glutamyl-L-lysine + D-Alanyl-D-alanine <=> ADP + Orthophosphate + UDPMurNAc(oyl-L-Ala-D-gamma-Glu-L-Lys-D-Ala-D-Ala) (R04573, EC 6.3.2.10). Catalysed by UDP-N-acetylmuramoyl-tripeptide--D-alanyl-D-alanine ligase: JSY38_17170.
* UDPMurNAc(oyl-L-Ala-D-gamma-Glu-L-Lys-D-Ala-D-Ala) + di-trans,poly-cis-Undecaprenyl phosphate => MurAc(oyl-L-Ala-D-gamma-Glu-L-Lys-D-Ala-D-Ala)-diphospho-undecaprenol. UDPMurNAc(oyl-L-Ala-D-gamma-Glu-L-Lys-D-Ala-D-Ala) + di-trans,poly-cis-Undecaprenyl phosphate <=> UMP + MurAc(oyl-L-Ala-D-gamma-Glu-L-Lys-D-Ala-D-Ala)-diphospho-undecaprenol (R05629, EC 2.7.8.13). Catalysed by phospho-N-acetylmuramoyl-pentapeptide-transferase: JSY38_17175.
* MurAc(oyl-L-Ala-D-gamma-Glu-L-Lys-D-Ala-D-Ala)-diphospho-undecaprenol => Undecaprenyl-diphospho-N-acetylmuramoyl-(N-acetylglucosamine)-L-alanyl-gamma-D-glutamyl-L-lysyl-D-alanyl-D-alanine. MurAc(oyl-L-Ala-D-gamma-Glu-L-Lys-D-Ala-D-Ala)-diphospho-undecaprenol + UDP-N-acetyl-alpha-D-glucosamine <=> Undecaprenyl-diphospho-N-acetylmuramoyl-(N-acetylglucosamine)-L-alanyl-gamma-D-glutamyl-L-lysyl-D-alanyl-D-alanine + UDP (R05662, EC 2.4.1.227). Catalysed by UDP-N-acetylglucosamine--N-acetylmuramyl-(pentapeptide) pyrophosphoryl-undecaprenol N-acetylglucosamine transferase: murG (JSY38_17190).
* UDP-N-acetylmuramoyl-L-alanyl-D-glutamate => UDP-N-acetylmuramoyl-L-alanyl-gamma-D-glutamyl-meso-2,6-diaminopimelate. ATP + UDP-N-acetylmuramoyl-L-alanyl-D-glutamate + meso-2,6-Diaminoheptanedioate <=> ADP + Orthophosphate + UDP-N-acetylmuramoyl-L-alanyl-gamma-D-glutamyl-meso-2,6-diaminopimelate (R02788, EC 6.3.2.13). Catalysed by UDP-N-acetylmuramoyl-L-alanyl-D-glutamate--2,6-diaminopimelate ligase: JSY38_17165.
* UDP-N-acetylmuramoyl-L-alanyl-gamma-D-glutamyl-meso-2,6-diaminopimelate + D-Alanyl-D-alanine => UDP-N-acetylmuramoyl-L-alanyl-D-glutamyl-6-carboxy-L-lysyl-D-alanyl-D-alanine. ATP + UDP-N-acetylmuramoyl-L-alanyl-gamma-D-glutamyl-meso-2,6-diaminopimelate + D-Alanyl-D-alanine <=> ADP + Orthophosphate + UDP-N-acetylmuramoyl-L-alanyl-D-glutamyl-6-carboxy-L-lysyl-D-alanyl-D-alanine (R04617, EC 6.3.2.10). Catalysed by UDP-N-acetylmuramoyl-tripeptide--D-alanyl-D-alanine ligase: JSY38_17170.
* UDP-N-acetylmuramoyl-L-alanyl-D-glutamyl-6-carboxy-L-lysyl-D-alanyl-D-alanine + di-trans,poly-cis-Undecaprenyl phosphate => Undecaprenyl-diphospho-N-acetylmuramoyl-L-alanyl-D-glutamyl-meso-2,6-diaminopimeloyl-D-alanyl-D-alanine. UDP-N-acetylmuramoyl-L-alanyl-D-glutamyl-6-carboxy-L-lysyl-D-alanyl-D-alanine + di-trans,poly-cis-Undecaprenyl phosphate <=> UMP + Undecaprenyl-diphospho-N-acetylmuramoyl-L-alanyl-D-glutamyl-meso-2,6-diaminopimeloyl-D-alanyl-D-alanine (R05630, EC 2.7.8.13). Catalysed by phospho-N-acetylmuramoyl-pentapeptide-transferase: JSY38_17175.
* Undecaprenyl-diphospho-N-acetylmuramoyl-L-alanyl-D-glutamyl-meso-2,6-diaminopimeloyl-D-alanyl-D-alanine => Undecaprenyl-diphospho-N-acetylmuramoyl-(N-acetylglucosamine)-L-alanyl-D-glutamyl-meso-2,6-diaminopimeloyl-D-alanyl-D-alanine. Undecaprenyl-diphospho-N-acetylmuramoyl-L-alanyl-D-glutamyl-meso-2,6-diaminopimeloyl-D-alanyl-D-alanine + UDP-N-acetyl-alpha-D-glucosamine <=> Undecaprenyl-diphospho-N-acetylmuramoyl-(N-acetylglucosamine)-L-alanyl-D-glutamyl-meso-2,6-diaminopimeloyl-D-alanyl-D-alanine + UDP (R05032, EC 2.4.1.227). Catalysed by UDP-N-acetylglucosamine--N-acetylmuramyl-(pentapeptide) pyrophosphoryl-undecaprenol N-acetylglucosamine transferase: murG.
* UDP-N-acetyl-3-(1-carboxyvinyl)-D-glucosamine => UDP-N-acetylmuramate. UDP-N-acetylmuramate + NADP+ <=> UDP-N-acetyl-3-(1-carboxyvinyl)-D-glucosamine + NADPH + H+ (R03192, EC 1.3.1.98). Catalysed by UDP-N-acetylmuramate dehydrogenase: murB.
* D-Alanine <=> D-Alanyl-D-alanine. ATP + 2 D-Alanine <=> ADP + Orthophosphate + D-Alanyl-D-alanine (R01150, EC 6.3.2.4). Catalysed by D-alanine-D-alanine ligase: JSY38_17200.
* trans,trans-Farnesyl diphosphate => di-trans,poly-cis-Undecaprenyl diphosphate. trans,trans-Farnesyl diphosphate + 8 Isopentenyl diphosphate <=> di-trans,poly-cis-Undecaprenyl diphosphate + 8 Diphosphate (R06447, EC 2.5.1.31). Catalysed by undecaprenyl diphosphate synthase: JSY38_04610.
* di-trans,poly-cis-Undecaprenyl diphosphate => di-trans,poly-cis-Undecaprenyl phosphate. di-trans,poly-cis-Undecaprenyl diphosphate + H2O <=> di-trans,poly-cis-Undecaprenyl phosphate + Orthophosphate (R05627, EC 3.6.1.27). Catalysed by undecaprenyl-diphosphatase: JSY38_04705; undecaprenyl-diphosphatase: JSY38_14740.

Other genes on the map
* mtgA (JSY38_10265): monofunctional biosynthetic peptidoglycan transglycosylase [K03814; EC 2.4.99.28]
* JSY38_07930: penicillin-binding protein 1A [K05366; EC 2.4.99.28, 3.4.16.4]
* JSY38_04800: transglycosylase domain-containing protein [K05365; EC 2.4.99.28, 3.4.16.4]
* pbpC (JSY38_09750): penicillin-binding protein 1C [K05367; EC 2.4.99.28]
* ftsW (JSY38_17185): putative lipid II flippase FtsW [K03588; EC 2.4.99.28]
* rodA (JSY38_16300): rod shape-determining protein RodA [K05837; EC 2.4.99.28]
* mrdA (JSY38_16295): penicillin-binding protein 2 [K05515; EC 3.4.16.4]
* JSY38_17160: penicillin-binding protein 2 [K03587; EC 3.4.16.4]
* JSY38_16315: D-alanyl-D-alanine carboxypeptidase [K07258; EC 3.4.16.4]
